Glycosylphosphatidylinositol-anchor biosynthesis in Lachancea fermentati

Class: Glycolipid biosynthesis. Proteins placed by automatic annotation (unreviewed entries).

Member: phosphatidylinositol N-acetylglucosaminyltransferase (EC 2.4.1.198). Genes: LAFE_0F14488G (A0A1G4MGE2)
  a 1,2-diacyl-sn-glycero-3-phospho-(1D-myo-inositol) + UDP-N-acetyl-alpha-D-glucosamine = a 6-(N-acetyl-alpha-D-glucosaminyl)-1-(1,2-diacyl-sn-glycero-3-phospho)-1D-myo-inositol + UDP + H(+) [RHEA:14789]
Other members. Genes: LAFE_0A07272G (A0A1G4M709), LAFE_0C09230G (A0A1G4MAB4), LAFE_0D01376G (A0A1G4MAL4), LAFE_0D04918G (A0A1G4MBH6), LAFE_0D07360G (A0A1G4MBM9), LAFE_0E09780G (A0A1G4MDE0), LAFE_0F08372G (A0A1G4MF23), LAFE_0F12794G (A0A1G4MFU6), LAFE_0F14576G (A0A1G4MGC1), LAFE_0G00606G (A0A1G4MGR0), LAFE_0G04632G (A0A1G4MH98), LAFE_0G07118G (A0A1G4MHA4), LAFE_0G08020G (A0A1G4MHI8), LAFE_0G14114G (A0A1G4MID7), LAFE_0H17370G (A0A1G4MLE2)
